Organism: Kitasatospora cheerisanensis KCTC 2395. Proteins placed by automatic annotation (unreviewed entries).

Sub-pathway: protein N(6)-(lipoyl)lysine from octanoyl-[acyl-carrier-protein]
Step 1 of 2: lipoyl(octanoyl) transferase (EC 2.3.1.181). Genes: lipB (KCH_22660, A0A066Z2H4)
  octanoyl-[ACP] + L-lysyl-[protein] = N(6)-octanoyl-L-lysyl-[protein] + holo-[ACP] + H(+) [RHEA:17665]
Step 2 of 2: lipoyl synthase (EC 2.8.1.8). Genes: lipA (KCH_22670, A0A066Z8E7)
  [[Fe-S] cluster scaffold protein carrying a second [4Fe-4S](2+) cluster] + N(6)-octanoyl-L-lysyl-[protein] + 2 oxidized [2Fe-2S]-[ferredoxin] + 2 S-adenosyl-L-methionine + 4 H(+) = [[Fe-S] cluster scaffold protein] + N(6)-[(R)-dihydrolipoyl]-L-lysyl-[protein] + 4 Fe(3+) + 2 hydrogen sulfide + 2 5'-deoxyadenosine + 2 L-methionine + 2 reduced [2Fe-2S]-[ferredoxin] [RHEA:16585]

Pathway: protein lipoylation via endogenous pathway (protein modification) in Kitasatospora cheerisanensis KCTC 2395.
